FAD biosynthesis in Pedobacter miscanthi

Class: Cofactor biosynthesis. Proteins placed by automatic annotation (unreviewed entries).

Sub-pathway: FAD from FMN
Step 1 of 1: FAD synthase (EC 2.7.7.2); riboflavin kinase (EC 2.7.1.26). Genes: DRW42_14025 (A0A366KX31)
  FMN + ATP + H(+) = FAD + diphosphate [RHEA:17237]
  riboflavin + ATP = FMN + ADP + H(+) [RHEA:14357]
